Pathway: RNA degradation - Bifidobacterium bifidum S17
KEGG pathway bbi03018
Organism: Bifidobacterium bifidum S17 (Prokaryotes > Bacteria > Actinomycetota > Bifidobacterium)
The steps and any description are KEGG's general ones. This genome's genes are matched to them by orthology.
Class: Genetic Information Processing > Folding, sorting and degradation

## Genes
  rne (BBIF_0272): ribonuclease, Rne/Rng family [K08300; EC 3.1.26.12]
  eno (BBIF_0742): Enolase [K01689; EC 4.2.1.11]
  pnp (BBIF_1573): Polyribonucleotide nucleotidyltransferase [K00962; EC 2.7.7.8]
  recQ (BBIF_1300): ATP-dependent DNA helicase RecQ [K03654; EC 5.6.2.4]
  rho (BBIF_1611): Transcription termination factor Rho [K03628]
  BBIF_0461: Conserved hypothetical protein with metallo-beta-lactamase domain [K12574; EC 3.1.-.-]
  dnaK (BBIF_1739): Chaperone protein dnaK [K04043]
  groEL (BBIF_0673): 60 kDa chaperonin GroEL [K04077; EC 5.6.1.7]
  ppk (BBIF_1705): Polyphosphate kinase [K00937; EC 2.7.4.1]
  pcnA (BBIF_1773): tRNA nucleotidyltransferase [K00970; EC 2.7.7.19]
